A KEGG organism pathway
Organism: Pseudonaja textilis (eastern brown snake) (Eukaryotes > Animals > Reptiles > Squamata)
Projected from a reference pathway through KEGG orthologs, so not all of it need apply to this organism.

## Reaction sequence 1
1) L-Glutamate => 4-Aminobutanoate. L-Glutamate <=> 4-Aminobutanoate + CO2 (R00261, EC 4.1.1.15). Catalysed by glutamate decarboxylase: GAD1 (113433907), 113436585, GAD2 (113442447).
2) 4-Aminobutanoate <=> Succinate semialdehyde. 4-Aminobutanoate + 2-Oxoglutarate <=> Succinate semialdehyde + L-Glutamate (R01648, EC 2.6.1.19). Catalysed by 4-aminobutyrate aminotransferase / (S)-3-amino-2-methylpropionate transaminase: ABAT (113438640).
3) Succinate semialdehyde => Succinate. Succinate semialdehyde + NAD+ + H2O <=> Succinate + NADH + H+ (R00713, EC 1.2.1.24). Catalysed by succinate-semialdehyde dehydrogenase: ALDH5A1 (113435584).

## Further reactions
  L-Glutamate <=> Ammonia + 2-Oxoglutarate. L-Glutamate + NAD+ + H2O <=> 2-Oxoglutarate + Ammonia + NADH + H+ (R00243, EC 1.4.1.3). Catalysed by glutamate dehydrogenase (NAD(P)+): GLUD1 (113443074), 113449974.
  L-Glutamate <=> Ammonia + 2-Oxoglutarate. L-Glutamate + NADP+ + H2O <=> 2-Oxoglutarate + Ammonia + NADPH + H+ (R00248, EC 1.4.1.3). Catalysed by glutamate dehydrogenase (NAD(P)+): GLUD1, 113449974.
  L-Glutamate => L-Glutamine. ATP + L-Glutamate + Ammonia <=> ADP + Orthophosphate + L-Glutamine (R00253, EC 6.3.1.2). Catalysed by glutamine synthetase: GLUL (113438078), 113443951.
  L-Glutamine => Ammonia + L-Glutamate. L-Glutamine + H2O <=> L-Glutamate + Ammonia (R00256, EC 3.5.1.2, 6.3.5.5). Catalysed by glutaminase: GLS (113433995), GLS2 (113447315); carbamoyl-phosphate synthase / aspartate carbamoyltransferase / dihydroorotase: CAD (113441592).
  Ammonia => Carbamoyl phosphate. 2 ATP + Ammonia + CO2 + H2O <=> 2 ADP + Orthophosphate + Carbamoyl phosphate (R00149, EC 6.3.4.16). Catalysed by carbamoyl-phosphate synthase (ammonia): CPS1 (113440996).
  L-Glutamine => Carbamoyl phosphate. 2 ATP + L-Glutamine + HCO3- + H2O <=> 2 ADP + Orthophosphate + L-Glutamate + Carbamoyl phosphate (R00575, EC 6.3.5.5). Catalysed by carbamoyl-phosphate synthase / aspartate carbamoyltransferase / dihydroorotase: CAD.
  2-Oxoglutaramate => 2-Oxoglutarate. 2-Oxoglutaramate + H2O <=> 2-Oxoglutarate + Ammonia (R00269, EC 3.5.1.3). Catalysed by omega-amidase: NIT2 (113436403).
  L-Glutamine => D-Glucosamine 6-phosphate. L-Glutamine + D-Fructose 6-phosphate <=> L-Glutamate + D-Glucosamine 6-phosphate (R00768, EC 2.6.1.16). Catalysed by glutamine---fructose-6-phosphate transaminase (isomerizing): GFPT2 (113433785), GFPT1 (113445846).
  L-Glutamine => 5-Phosphoribosylamine. 5-Phosphoribosylamine + Diphosphate + L-Glutamate <=> L-Glutamine + 5-Phospho-alpha-D-ribose 1-diphosphate + H2O (R01072, EC 2.4.2.14). Catalysed by amidophosphoribosyltransferase: PPAT (113435840).
  (S)-1-Pyrroline-5-carboxylate <=> L-Glutamate. (S)-1-Pyrroline-5-carboxylate + NAD+ + 2 H2O <=> L-Glutamate + NADH + H+ (R00707, EC 1.2.1.88). Catalysed by 1-pyrroline-5-carboxylate dehydrogenase: ALDH4A1 (113450058).
  (S)-1-Pyrroline-5-carboxylate <=> L-Glutamate. (S)-1-Pyrroline-5-carboxylate + NADP+ + 2 H2O <=> L-Glutamate + NADPH + H+ (R00708, EC 1.2.1.88). Catalysed by 1-pyrroline-5-carboxylate dehydrogenase: ALDH4A1.
  Citrate => beta-Citryl-L-glutamate. ATP + Citrate + L-Glutamate <=> ADP + Orthophosphate + beta-Citryl-L-glutamate (R10677, EC 6.3.1.17). Catalysed by beta-citrylglutamate/N-acetylaspartylglutamate synthase: RIMKLB (113444557).
  L-Alanine <=> Pyruvate. L-Alanine + 2-Oxoglutarate <=> Pyruvate + L-Glutamate (R00258, EC 2.6.1.2). Catalysed by alanine transaminase: GPT2 (113445027).
  L-Alanine => Pyruvate. L-Alanine + Glyoxylate <=> Pyruvate + Glycine (R00369, EC 2.6.1.44). Catalysed by alanine-glyoxylate transaminase / (R)-3-amino-2-methylpropionate-pyruvate transaminase: AGXT2 (113444825); alanine-glyoxylate transaminase / serine-glyoxylate transaminase / serine-pyruvate transaminase: AGXT (113436757).
  2-Oxosuccinamate => Oxaloacetate. 2-Oxosuccinamate + H2O <=> Oxaloacetate + Ammonia (R00348, EC 3.5.1.3). Catalysed by omega-amidase: NIT2.
  L-Aspartate <=> Oxaloacetate. L-Aspartate + 2-Oxoglutarate <=> Oxaloacetate + L-Glutamate (R00355, EC 2.6.1.1). Catalysed by aspartate aminotransferase, cytoplasmic: GOT1L1 (113447204), GOT1 (113436699); aspartate aminotransferase, mitochondrial: GOT2 (113445343).
  L-Aspartate => Oxaloacetate. L-Aspartate + H2O + Oxygen <=> Oxaloacetate + Ammonia + Hydrogen peroxide (R00357, EC 1.4.3.2). Catalysed by L-amino-acid oxidase: 113453618, 113449660.
  D-Aspartate => Oxaloacetate. D-Aspartate + H2O + Oxygen <=> Oxaloacetate + Ammonia + Hydrogen peroxide (R00359, EC 1.4.3.1). Catalysed by D-aspartate oxidase: DDO (113455329).
  L-Asparagine => L-Aspartate. L-Asparagine + H2O <=> L-Aspartate + Ammonia (R00485, EC 3.5.1.1). Catalysed by L-asparaginase / beta-aspartyl-peptidase: ASRGL1 (113432899).
  L-Aspartate => N-Acetyl-L-aspartate. Acetyl-CoA + L-Aspartate <=> CoA + N-Acetyl-L-aspartate (R00487, EC 2.3.1.17). Catalysed by aspartate N-acetyltransferase: NAT8L (113449393).
  N-Acetyl-L-aspartate => L-Aspartate. N-Acetyl-L-aspartate + H2O <=> Acetate + L-Aspartate (R00488, EC 3.5.1.15). Catalysed by aspartoacylase: ASPA (113442525).
  L-Aspartate <=> L-Asparagine. ATP + L-Aspartate + L-Glutamine + H2O <=> AMP + Diphosphate + L-Asparagine + L-Glutamate (R00578, EC 6.3.5.4). Catalysed by asparagine synthase (glutamine-hydrolysing): ASNS (113440114).
  L-Aspartate => N6-(1,2-Dicarboxyethyl)-AMP. GTP + IMP + L-Aspartate <=> GDP + Orthophosphate + N6-(1,2-Dicarboxyethyl)-AMP (R01135, EC 6.3.4.4). Catalysed by adenylosuccinate synthase: ADSS2 (113439390), ADSS1 (113435048), 113452442, 113452447.
  N6-(1,2-Dicarboxyethyl)-AMP => Fumarate. N6-(1,2-Dicarboxyethyl)-AMP <=> Fumarate + AMP (R01083, EC 4.3.2.2). Catalysed by adenylosuccinate lyase: ADSL (113433873).
  L-Aspartate => N-Carbamoyl-L-aspartate. Carbamoyl phosphate + L-Aspartate <=> Orthophosphate + N-Carbamoyl-L-aspartate (R01397, EC 2.1.3.2). Catalysed by carbamoyl-phosphate synthase / aspartate carbamoyltransferase / dihydroorotase: CAD.
  L-Aspartate => N-(L-Arginino)succinate. ATP + L-Citrulline + L-Aspartate <=> AMP + Diphosphate + N-(L-Arginino)succinate (R01954, EC 6.3.4.5). Catalysed by argininosuccinate synthase: ASS1 (113443922).
  N-(L-Arginino)succinate => Fumarate. N-(L-Arginino)succinate <=> Fumarate + L-Arginine (R01086, EC 4.3.2.1). Catalysed by argininosuccinate lyase: ASL (113441563).
  N-Acetyl-L-aspartate => N-Acetylaspartylglutamate. ATP + N-Acetyl-L-aspartate + L-Glutamate <=> ADP + Orthophosphate + N-Acetylaspartylglutamate (R10678, EC 6.3.2.41). Catalysed by beta-citrylglutamate/N-acetylaspartylglutamate synthase: RIMKLB.
  N-Acetylaspartylglutamate => N-Acetyl-L-aspartate. N-Acetylaspartylglutamate + H2O <=> N-Acetyl-L-aspartate + L-Glutamate (R10687, EC 3.4.17.21). Catalysed by glutamate carboxypeptidase II (folate hydrolase 1): FOLH1B (113440430).
  N-Acetylaspartylglutamylglutamate => N-Acetylaspartylglutamate. N-Acetylaspartylglutamylglutamate + H2O <=> N-Acetylaspartylglutamate + L-Glutamate (R10688, EC 3.4.17.21). Catalysed by glutamate carboxypeptidase II (folate hydrolase 1): FOLH1B.

## Compounds on the reference map, across all species
Ammonia; Pyruvate; L-Glutamate; 2-Oxoglutarate; Oxaloacetate; L-Alanine; Succinate; L-Aspartate; L-Glutamine; Fumarate; L-Asparagine; Citrate; Carbamoyl phosphate; Succinate semialdehyde; 4-Aminobutanoate; D-Glucosamine 6-phosphate; D-Aspartate; N-Carbamoyl-L-aspartate; 2-Oxoglutaramate; N-Acetyl-L-aspartate; 2-Oxosuccinamate; 5-Phosphoribosylamine; N-(L-Arginino)succinate; N6-(1,2-Dicarboxyethyl)-AMP; (S)-1-Pyrroline-5-carboxylate; N-Acetylaspartylglutamate; beta-Citryl-L-glutamate; N-Acetylaspartylglutamylglutamate

This pathway is Alanine, aspartate and glutamate metabolism - Pseudonaja textilis (eastern brown snake).
KEGG pathway ptex00250
Class: Metabolism > Amino acid metabolism

## Modules complete in this genome
  GABA (gamma-Aminobutyrate) shunt (M00027)

## Related pathways
  Glycolysis / Gluconeogenesis; Citrate cycle (TCA cycle); Arginine biosynthesis; Purine metabolism; Pyrimidine metabolism; Glycine, serine and threonine metabolism; Arginine and proline metabolism; Histidine metabolism; beta-Alanine metabolism; D-Amino acid metabolism; Glutathione metabolism; Amino sugar and nucleotide sugar metabolism; Pyruvate metabolism; Glyoxylate and dicarboxylate metabolism; Butanoate metabolism; Nicotinate and nicotinamide metabolism; Pantothenate and CoA biosynthesis; Porphyrin metabolism; Nitrogen metabolism
